AGORA2 Streptococcus oralis subsp tigurinus 2425: Glycine, serine, alanine, and threonine metabolism
Organism: Streptococcus oralis subsp tigurinus 2425
9 reactions and 9 genes.

1. aspartate kinase, irreversible
   L-aspartate + ATP → 4-Phospho-L-aspartate + ADP  (cytosol)
   Genes: L697_RS11795

2. aspartate-semialdehyde dehydrogenase, EC 1.2.1.11
   L-Aspartate 4-semialdehyde + NADP+ + phosphate ⇌ 4-Phospho-L-aspartate + H+ + NADPH  (cytosol)
   Genes: L697_RS15750

3. homoserine dehydrogenase (NADH), EC 1.1.1.3
   L-homoserine + NAD+ ⇌ L-Aspartate 4-semialdehyde + H+ + NADH  (cytosol)
   Genes: L697_RS17285

4. homoserine dehydrogenase (NADPH), EC 1.1.1.3
   L-homoserine + NADP+ ⇌ L-Aspartate 4-semialdehyde + H+ + NADPH  (cytosol)
   Genes: L697_RS17285

5. homoserine kinase, EC 2.7.1.39
   ATP + L-homoserine → ADP + H+ + O-phosphonato-L-homoserine(2-)  (cytosol)
   Genes: L697_RS17280

6. Threonine Synthase, EC 4.2.3.1
   H2O + O-phosphonato-L-homoserine(2-) → phosphate + L-threonine  (cytosol)
   Genes: L697_RS18945

7. L-Threonine Deaminase, EC 4.3.1.19
   L-threonine → 2-Oxobutanoate + Ammonium  (cytosol)
   Genes: L697_RS11440

8. Phosphoserine Phosphatase (L-Serine), EC 3.1.3.3
   H2O + O-Phospho-L-serine → phosphate + L-serine  (cytosol)
   Genes: L697_RS16150

9. Glycine Hydroxymethyltransferase, Reversible, EC 2.1.2.1
   L-serine + 5,6,7,8-Tetrahydrofolate ⇌ Glycine + H2O + 5,10-Methylenetetrahydrofolate  (cytosol)
   Genes: L697_RS15795 or L697_RS17075